Organism: Homo sapiens
Evidence: text mining, prediction, high-throughput screens or automatic expansion of pathway diagrams; not curated as such by hand

Text-mined or predicted regulation:
Transcription factors without a cited paper, each regulates transcription of [this gene product]: CEBPA, ETS1, FOS, FOXA1, TFAP2C [PAZAR, DoRothEA confidence D]; CEBPB [ENCODE-distal]

Target: DBT
Identifier: P11182
Protein name: Lipoamide acyltransferase component of branched-chain alpha-keto acid dehydrogenase complex, mitochondrial